L-proline biosynthesis in Jeotgalibacillus campisalis

Class: Amino-acid biosynthesis. Proteins placed by automatic annotation (unreviewed entries).

Sub-pathway: L-glutamate 5-semialdehyde from L-glutamate
Step 1 of 2: glutamate 5-kinase (EC 2.7.2.11). Genes: proB (KR50_20260, A0A0C2S1D3)
  L-glutamate + ATP = L-glutamyl 5-phosphate + ADP [RHEA:14877]
Step 2 of 2: glutamate-5-semialdehyde dehydrogenase (EC 1.2.1.41). Genes: proA (KR50_20270, A0A0C2RC32)
  L-glutamate 5-semialdehyde + phosphate + NADP(+) = L-glutamyl 5-phosphate + NADPH + H(+) [RHEA:19541]

Sub-pathway: L-glutamate 5-semialdehyde from L-ornithine
Step 1 of 1: ornithine aminotransferase (EC 2.6.1.13). Genes: rocD (KR50_31480, A0A0C2R1B4)
  a 2-oxocarboxylate + L-ornithine = L-glutamate 5-semialdehyde + an L-alpha-amino acid [RHEA:13877]

Sub-pathway: L-proline from L-glutamate 5-semialdehyde
Step 1 of 1: pyrroline-5-carboxylate reductase (EC 1.5.1.2). Genes: proC (KR50_25740, A0A0C2RVW5), proC (KR50_20250, A0A0C2VV44)
  L-proline + NAD(+) = (S)-1-pyrroline-5-carboxylate + NADH + 2 H(+) [RHEA:14105]
  L-proline + NADP(+) = (S)-1-pyrroline-5-carboxylate + NADPH + 2 H(+) [RHEA:14109]
Step 1 of 1: pyrroline-5-carboxylate reductase (EC 1.5.1.2). Genes: proC (KR50_01180, A0A0C2SFT3)
  L-proline + NADP(+) = (S)-1-pyrroline-5-carboxylate + NADPH + 2 H(+) [RHEA:14109]
  L-proline + NAD(+) = (S)-1-pyrroline-5-carboxylate + NADH + 2 H(+) [RHEA:14105]
